Alanine and aspartate metabolism in Slackia piriformis YIT 12062
Subsystem of AGORA2 Slackia piriformis YIT 12062, a genome-scale metabolic model of Slackia piriformis YIT 12062, version 2.01. It holds 8 reactions and 11 genes.

1. Alanine Racemase (ALAR), EC 5.1.1.1
   L-alanine <-> D-alanine  (cytosol)
   Genes: 742818.3.1264.peg
   Rhea 20252; KEGG R00401; MetaNetX MNXR95693

2. D-alanine--D-alanine ligase (EC 6.3.2.4) (ALAALA)
   2 D-alanine + ATP -> ADP + D-Alanyl-D-alanine + H+ + phosphate  (cytosol)
   MetaNetX MNXR614

3. N-Acetyl-L-Aspartate Amidohydrolase (NACASPAH), EC 3.5.1.15
   N-acetyl-L-aspartate(2-) + H2O -> Acetate + L-aspartate  (cytosol)
   Genes: g.27488.CDS.567 or g.27488.CDS.570
   MetaNetX MNXR101806

4. Argininosuccinate Synthase (ARGSS), EC 6.3.4.5
   L-aspartate + ATP + L-citrulline -> AMP + N(omega)-(L-Arginino)succinate + H+ + Diphosphate  (cytosol)
   Genes: 742818.3.1953_23.peg
   Rhea 10935; KEGG R01954; MetaNetX MNXR95949

5. Argininosuccinate Lyase (ARGSL), EC 4.3.2.1
   N(omega)-(L-Arginino)succinate <-> L-arginine + Fumarate  (cytosol)
   Genes: 742818.3.1775_25.peg or 742818.3.1954_26.peg
   Rhea 24023; KEGG R01086; MetaNetX MNXR95948

6. Asparagine Synthase (Glutamine-Hydrolysing) (ASNS1), EC 6.3.5.4
   L-aspartate + ATP + L-glutamine + H2O -> AMP + L-asparagine + L-glutamate + H+ + Diphosphate  (cytosol)
   Genes: 742818.3.1764_11.peg
   Rhea 12231; KEGG R00578; MetaNetX MNXR96059

7. Aspartate Transaminase (ASPTA), EC 2.6.1.1
   2-Oxoglutarate + L-aspartate <-> L-glutamate + Oxaloacetate  (cytosol)
   Genes: 742818.3.1690.peg or 742818.3.1931.peg or 742818.3.342.peg
   Rhea 21827; KEGG R00355; MetaNetX MNXR96079

8. L-aspartase (ASPT), EC 4.3.1.1
   L-aspartate -> Fumarate + Ammonium  (cytosol)
   Genes: 742818.3.peg.470
   Rhea 16604; KEGG R00490; MetaNetX MNXR96099